Phenylalanine metabolism - Demequina sp. TMPB413
KEGG pathway dem00360
Organism: Demequina sp. TMPB413 (Prokaryotes > Bacteria > Actinomycetota > Demequina)
Derived from the reference map by orthology, which does not show that the pathway is active here.
Class: Metabolism > Amino acid metabolism

[Reactions]
* trans-Cinnamate => cis-3-(3-Carboxyethenyl)-3,5-cyclohexadiene-1,2-diol. trans-Cinnamate + Oxygen + NADH + H+ <=> cis-3-(3-Carboxyethenyl)-3,5-cyclohexadiene-1,2-diol + NAD+ (R06783, EC 1.14.12.19). Catalysed by 3-phenylpropionate/trans-cinnamate dioxygenase ferredoxin component: LGT36_005740.
* Phenylpropanoate => cis-3-(Carboxy-ethyl)-3,5-cyclo-hexadiene-1,2-diol. Phenylpropanoate + Oxygen + NADH + H+ <=> cis-3-(Carboxy-ethyl)-3,5-cyclo-hexadiene-1,2-diol + NAD+ (R06782, EC 1.14.12.19). Catalysed by 3-phenylpropionate/trans-cinnamate dioxygenase ferredoxin component: LGT36_005740.
* Phenylpyruvate <=> L-Phenylalanine. L-Phenylalanine + 2-Oxoglutarate <=> Phenylpyruvate + L-Glutamate (R00694, EC 2.6.1.1, 2.6.1.9). Catalysed by aspartate aminotransferase: LGT36_000155; histidinol-phosphate aminotransferase: LGT36_006375, LGT36_012210.
* L-Phenylalanine => 2-Phenylacetamide. L-Phenylalanine + Oxygen <=> 2-Phenylacetamide + CO2 (R00698, EC 1.11.1.21). Catalysed by catalase-peroxidase: katG (LGT36_001910).
